Organism: Thermoflexibacter ruber. Proteins placed by automatic annotation (unreviewed entries).

Sub-pathway: prephenate from chorismate
Step 1 of 1: chorismate mutase (EC 5.4.99.5); prephenate dehydratase (EC 4.2.1.51). Genes: SAMN04488541_10077 (A0A1I2DGC7)
  chorismate = prephenate [RHEA:13897]
  prephenate + H(+) = 3-phenylpyruvate + CO2 + H2O [RHEA:21648]

Pathway: prephenate biosynthesis (metabolic intermediate biosynthesis) in Thermoflexibacter ruber.
